Pathway: Starch and sucrose metabolism - Aspergillus clavatus
KEGG pathway act00500
Organism: Aspergillus clavatus (Eukaryotes > Fungi > Ascomycetes > Eurotiomycetes)
The steps and any description are KEGG's general ones. This genome's genes are matched to them by orthology.
Class: Metabolism > Carbohydrate metabolism

Glycogen biosynthesis, glucose-1P => glycogen/starch (module M00854, complete in this genome)
1) D-Glucose 1-phosphate => UDP-glucose. UTP + D-Glucose 1-phosphate <=> Diphosphate + UDP-glucose (R00289, EC 2.7.7.9). Catalysed by UTP--glucose-1-phosphate uridylyltransferase: ACLA_065720.
2) UDP-glucose => Amylose. UDP-glucose + Amylose <=> UDP + Amylose (R00292, EC 2.4.1.11). Catalysed by glycogen synthase: ACLA_002680; glycogenin: ACLA_029080.
3) From the substrate of step 1: D-Glucose 1-phosphate => ADP-glucose. Reaction R00948. No gene is listed for this step.
4) ADP-glucose => Amylose. Reaction R02421. No gene is listed for this step.
5) Amylose <=> Starch (R02110, EC 2.4.1.18). Catalysed by 1,4-alpha-glucan branching enzyme: ACLA_013550.

Glycogen degradation, glycogen => glucose-6P (module M00855, complete in this genome)
1) Starch => D-Glucose 1-phosphate. Starch + Orthophosphate <=> Amylose + D-Glucose 1-phosphate (R02111, EC 2.4.1.1). Catalysed by glycogen phosphorylase: ACLA_022540; glycogen debranching enzyme: ACLA_032290.
2) D-Glucose 1-phosphate <=> D-Glucose 6-phosphate (R08639, EC 5.4.2.2). Catalysed by phosphoglucomutase: ACLA_039720, ACLA_092700.

Further reactions
* D-Glucose => D-Glucose 6-phosphate. ATP + D-Glucose <=> ADP + D-Glucose 6-phosphate (R00299, EC 2.7.1.1). Catalysed by hexokinase: ACLA_005730, ACLA_068420, ACLA_096650, ACLA_098220.
* alpha,alpha-Trehalose => D-Glucose. alpha,alpha-Trehalose + H2O <=> 2 D-Glucose (R00010, EC 3.2.1.28). Catalysed by alpha,alpha-trehalase: ACLA_052490.
* D-Glucose 6-phosphate <=> D-Fructose 6-phosphate (R00771, EC 5.3.1.9). Catalysed by glucose-6-phosphate isomerase: ACLA_068850.
* UDP-glucose + D-Glucose 6-phosphate => alpha,alpha'-Trehalose 6-phosphate. UDP-glucose + alpha-D-Glucose 6-phosphate <=> UDP + alpha,alpha'-Trehalose 6-phosphate (R02737, EC 2.4.1.15). Catalysed by trehalose 6-phosphate synthase: ACLA_017200, ACLA_055420, ACLA_086200, ACLA_090490; trehalose 6-phosphate synthase/phosphatase: ACLA_033660.
* alpha,alpha'-Trehalose 6-phosphate => alpha,alpha-Trehalose. alpha,alpha'-Trehalose 6-phosphate + H2O <=> alpha,alpha-Trehalose + Orthophosphate (R02778, EC 3.1.3.12). Catalysed by trehalose 6-phosphate synthase/phosphatase: ACLA_033660.
* Cellulose => Cellobiose. Cellulose + H2O <=> Cellulose + Cellobiose (R02886, EC 3.2.1.91). Catalysed by cellulose 1,4-beta-cellobiosidase: ACLA_085260, ACLA_088870; cellulose 1,4-beta-cellobiosidase: ACLA_025560, ACLA_062560.
* Cellobiose => D-Glucose. Cellobiose + H2O <=> 2 D-Glucose (R00306, EC 3.2.1.21). Catalysed by beta-glucosidase: ACLA_019180, ACLA_020660, ACLA_040420; beta-glucosidase: ACLA_007810, ACLA_010340, ACLA_010450, ACLA_028810, ACLA_083710, ACLA_087610, ACLA_096980.
* Cellulose => Cellodextrin. Cellulose + H2O <=> Cellulose + Cellodextrin (R11307, EC 3.2.1.4). Catalysed by endoglucanase: ACLA_081310, ACLA_081650, ACLA_085250; cellulase: ACLA_066030, ACLA_098940.
* Cellodextrin => Cellobiose + D-Glucose. Cellodextrin + (n-2) H2O <=> (n-2) D-Glucose + Cellobiose (R02887, EC 3.2.1.21). Catalysed by beta-glucosidase: ACLA_019180, ACLA_020660, ACLA_040420; beta-glucosidase: ACLA_007810, ACLA_010340, ACLA_010450, ACLA_028810, ACLA_083710, ACLA_087610, ACLA_096980.
* Cellodextrin <=> Cellobiose (R11308, EC 3.2.1.4, 3.2.1.91). Catalysed by endoglucanase: ACLA_081310, ACLA_081650, ACLA_085250; cellulose 1,4-beta-cellobiosidase: ACLA_085260, ACLA_088870; cellulase: ACLA_066030, ACLA_098940; cellulose 1,4-beta-cellobiosidase: ACLA_025560, ACLA_062560.
* ADP-glucose => D-Glucose 1-phosphate. ADP-glucose + H2O <=> AMP + D-Glucose 1-phosphate (R00951, EC 3.6.1.21). Catalysed by ADP-sugar diphosphatase: ACLA_012270.
* Starch => D-Glucose. Starch + H2O <=> D-Glucose + Starch (R01790, EC 3.2.1.3). Catalysed by glucoamylase: ACLA_049360, ACLA_078620, ACLA_089470, ACLA_094080.
* Starch <=> Dextrin + Maltose (R02112, EC 3.2.1.1). Catalysed by alpha-amylase: ACLA_020060, ACLA_049350, ACLA_052920, ACLA_063440, ACLA_072270, ACLA_091300, ACLA_094070.
* Maltose => D-Glucose. Maltose + H2O <=> 2 D-Glucose (R00028, EC 3.2.1.20). Catalysed by alpha-glucosidase: ACLA_019300, ACLA_035550, ACLA_049370, ACLA_070560.
* Dextrin => D-Glucose. Dextrin + H2O <=> D-Glucose + Dextrin (R01791, EC 3.2.1.10, 3.2.1.3). Catalysed by glucoamylase: ACLA_049360, ACLA_078620, ACLA_089470, ACLA_094080; oligo-1,6-glucosidase: ACLA_008120, ACLA_059930, ACLA_070570.
* Maltodextrin => Maltose. Maltodextrin + H2O <=> Maltose (R11262, EC 3.2.1.1). Catalysed by alpha-amylase: ACLA_020060, ACLA_049350, ACLA_052920, ACLA_063440, ACLA_072270, ACLA_091300, ACLA_094070.
* Sucrose => D-Glucose + D-Fructose. Sucrose + H2O <=> D-Fructose + D-Glucose (R00801, EC 3.2.1.10, 3.2.1.20, 3.2.1.26). Catalysed by oligo-1,6-glucosidase: ACLA_008120, ACLA_059930, ACLA_070570; alpha-glucosidase: ACLA_019300, ACLA_035550, ACLA_049370, ACLA_070560; beta-fructofuranosidase: ACLA_094550.
* D-Fructose => D-Fructose 6-phosphate. ATP + D-Fructose <=> ADP + D-Fructose 6-phosphate (R00760, EC 2.7.1.1). Catalysed by hexokinase: ACLA_005730, ACLA_068420, ACLA_096650, ACLA_098220.
* Sucrose 6-phosphate => D-Fructose + D-Glucose 6-phosphate. Sucrose 6-phosphate + H2O <=> D-Fructose + D-Glucose 6-phosphate (R03921, EC 3.2.1.26). Catalysed by beta-fructofuranosidase: ACLA_094550.
* Isomaltose => D-Glucose. Isomaltose + H2O <=> alpha-D-Glucose + D-Glucose (R01718, EC 3.2.1.10). Catalysed by oligo-1,6-glucosidase: ACLA_008120, ACLA_059930, ACLA_070570.
* UDP-glucose => 1,3-beta-D-Glucan. UDP-glucose + 1,3-beta-D-Glucan <=> UDP + 1,3-beta-D-Glucan (R03118, EC 2.4.1.34). Catalysed by 1,3-beta-glucan synthase: ACLA_085650.
* 1,3-beta-D-Glucan => D-Glucose. 1,3-beta-D-Glucan + H2O <=> D-Glucose + 1,3-beta-D-Glucan (R00308, EC 3.2.1.39, 3.2.1.58). Catalysed by glucan endo-1,3-beta-D-glucosidase: ACLA_064000; glucan 1,3-beta-glucosidase: ACLA_020970, ACLA_024210, ACLA_031040, ACLA_083150, ACLA_086520, ACLA_093840.
* beta-D-Glucoside => D-Glucose. beta-D-Glucoside + H2O <=> D-Glucose + ROH (R03527, EC 3.2.1.21). Catalysed by beta-glucosidase: ACLA_019180, ACLA_020660, ACLA_040420; beta-glucosidase: ACLA_007810, ACLA_010340, ACLA_010450, ACLA_028810, ACLA_083710, ACLA_087610, ACLA_096980.

Other genes on the map
* ACLA_005640: alpha,alpha-trehalose phosphate synthase subunit TPS3, putative [K22337]
* ACLA_090480: alpha,alpha-trehalose phosphate synthase subunit, putative [K22337]

Compounds on the reference map, across all species
UDP-glucose; D-Glucose; D-Fructose 6-phosphate; Sucrose; D-Glucose 6-phosphate; D-Fructose; D-Glucose 1-phosphate; Cellobiose; Maltose; Isomaltose; Starch; Dextran; GDP-glucose; ADP-glucose; CDP-glucose; beta-D-Glucose 1-phosphate; alpha,alpha'-Trehalose 6-phosphate; Amylose; Dextrin; Cellulose; beta-D-Glucoside; 1,3-beta-D-Glucan; Cyclomaltodextrin; alpha,alpha-Trehalose; alpha-D-Glucose 1,6-bisphosphate; Levanbiose; Cellodextrin; Maltodextrin; Sucrose 6'-phosphate; Maltose 6'-phosphate; (2,1-beta-D-Fructosyl)n; 6-Phospho-beta-D-glucosyl-(1,4)-D-glucose; 3-Ketosucrose; Levan; 1-alpha-D-[(1->4)-alpha-D-Glucosyl](n-1)-alpha-D-glucopyranoside; Sucrose 6-phosphate; alpha-Maltose 1-phosphate

Modules complete in this genome
* Glycogen degradation, glycogen => glucose-6P (M00855)
* Glycogen biosynthesis, glucose-1P => glycogen/starch (M00854)

Related pathways
* Glycolysis / Gluconeogenesis; Amino sugar and nucleotide sugar metabolism
